Threonine biosynthesis from homoserine

Organism: Arabidopsis halleri
Source: Plant Reactome R-AHA-1119262; GO: L-threonine biosynthetic process (GO:0009088)

Inferred computationally, by protein orthology, from the curated rice pathway; names of forms and residue numbers follow that pathway's proteins.

Part of: Amino acid biosynthesis

Steps in order:

Reaction 1: homoserine kinase
Equation: homoserine + ATP → O-phospho-L-homoserine + ADP
Compartment: plastid stroma
Catalysed by: g22212 [cytosol], homoserine kinase activity (EC 2.7.1.39)
Where:
  homoserine = L-homoserine
Follows, from another pathway: homoserine dehydrogenase (in Homoserine biosynthesis)
Leads to: step 2

Reaction 2: threonine synthase
Equation: O-phospho-L-homoserine + H2O → Pi + L-Thr
Compartment: cytosol
Catalysed by: Homologues of threonine synthase (LOC_OS01G49890.1), threonine synthase activity (EC 4.2.3.1)
Where:
  L-Thr = L-threonine zwitterion
  Homologues of threonine synthase (LOC_OS01G49890.1) = any of g04241, g04039

Genes (3): g04039, g04241, g22212